Organism: Homoserinimonas hongtaonis. Proteins placed by automatic annotation (unreviewed entries).

Sub-pathway: D-alanine from L-alanine
Step 1 of 1: alanine racemase (EC 5.1.1.1). Genes: alr (DF220_06000, A0A2U1T0P5)
  L-alanine = D-alanine [RHEA:20249]

Pathway: D-alanine biosynthesis (amino-acid biosynthesis) in Homoserinimonas hongtaonis.
